# BGIOSGA001046 targets

Organism: Oryza sativa Indica Group
Source: PlantRegMap
Method: promoter scan with the factor's binding motif, no further support

Genes with the motif in their promoter (178):
BGIOSGA018334 BGIOSGA002750 BGIOSGA026786 BGIOSGA010102 BGIOSGA031713 BGIOSGA010349 BGIOSGA016967 BGIOSGA032493 BGIOSGA005903 BGIOSGA021859 BGIOSGA021721 BGIOSGA037074 BGIOSGA019868 BGIOSGA034350 BGIOSGA006632 BGIOSGA034073 BGIOSGA029898 BGIOSGA019734 BGIOSGA017702 BGIOSGA027872 BGIOSGA006800 BGIOSGA000538 BGIOSGA027899 BGIOSGA032548 BGIOSGA033852
BGIOSGA037988 BGIOSGA035451 BGIOSGA022524 BGIOSGA003758 BGIOSGA027176 BGIOSGA039164 BGIOSGA011504 BGIOSGA020751 BGIOSGA035272 BGIOSGA033157 BGIOSGA017087 BGIOSGA023731 BGIOSGA029018 BGIOSGA019473 BGIOSGA011195 BGIOSGA026739 BGIOSGA034074 BGIOSGA018696 BGIOSGA039665 BGIOSGA006197 BGIOSGA033938 BGIOSGA032196 BGIOSGA012880 BGIOSGA003348 BGIOSGA007382
BGIOSGA030716 BGIOSGA009862 BGIOSGA005101 BGIOSGA031881 BGIOSGA035036 BGIOSGA039989 BGIOSGA017176 BGIOSGA027162 BGIOSGA004833 BGIOSGA020643 BGIOSGA025277 BGIOSGA023650 BGIOSGA012759 BGIOSGA035415 BGIOSGA031892 BGIOSGA029950 BGIOSGA038184 BGIOSGA015564 BGIOSGA008571 BGIOSGA006651 BGIOSGA008992 BGIOSGA033968 BGIOSGA010178 BGIOSGA030245 BGIOSGA029274
BGIOSGA001920 BGIOSGA001448 BGIOSGA016105 BGIOSGA032556 BGIOSGA004225 BGIOSGA037030 BGIOSGA008389 BGIOSGA040655 BGIOSGA034694 BGIOSGA030011 BGIOSGA016085 BGIOSGA012354 BGIOSGA000584 BGIOSGA019701 BGIOSGA022619 BGIOSGA031891 BGIOSGA005147 BGIOSGA027473 BGIOSGA014939 BGIOSGA026377 BGIOSGA007992 BGIOSGA018288 BGIOSGA036896 BGIOSGA003312 BGIOSGA022432
BGIOSGA034361 BGIOSGA021422 BGIOSGA027739 BGIOSGA016125 BGIOSGA039074 BGIOSGA025871 BGIOSGA032743 BGIOSGA039481 BGIOSGA017169 BGIOSGA021759 BGIOSGA037058 BGIOSGA008390 BGIOSGA038429 BGIOSGA014814 BGIOSGA020442 BGIOSGA018659 BGIOSGA026374 BGIOSGA005064 BGIOSGA002580 BGIOSGA013957 BGIOSGA009197 BGIOSGA027926 BGIOSGA011014 BGIOSGA013582 BGIOSGA028942
BGIOSGA023320 BGIOSGA009628 BGIOSGA027187 BGIOSGA004120 BGIOSGA040712 BGIOSGA010185 BGIOSGA020593 BGIOSGA013899 BGIOSGA022981 BGIOSGA029313 BGIOSGA024217 BGIOSGA010186 BGIOSGA025940 BGIOSGA012050 BGIOSGA005428 BGIOSGA001755 BGIOSGA001478 BGIOSGA026120 BGIOSGA011384 BGIOSGA029922 BGIOSGA032861 BGIOSGA024240 BGIOSGA002341 BGIOSGA022564 BGIOSGA035658
BGIOSGA003231 BGIOSGA033909 BGIOSGA033718 BGIOSGA032844 BGIOSGA009784 BGIOSGA004113 BGIOSGA039480 BGIOSGA021460 BGIOSGA018642 BGIOSGA032073 BGIOSGA035319 BGIOSGA026714 BGIOSGA039572 BGIOSGA012730 BGIOSGA001921 BGIOSGA022951 BGIOSGA010355 BGIOSGA014601 BGIOSGA028766 BGIOSGA018732 BGIOSGA018437 BGIOSGA004795 BGIOSGA019872 BGIOSGA032120 BGIOSGA034283
BGIOSGA011656 BGIOSGA009891 BGIOSGA000949
